Organism: Rhodovulum sulfidophilum DSM 1374, genome GCF_001633165.1 (Alphaproteobacteria); 4 of 9 orthologous groups of one pathway present.

- UbiA, 4-hydroxybenzoate polyprenyltransferase (COG0382; EC 2.5.1.39): A6W98_RS05535 (WP_042458879.1, 301 aa), A6W98_RS17095 (WP_042463621.1, 325 aa)
- UbiH, 2-polyprenyl-6-methoxyphenol hydroxylase (COG0654; EC 1.14.13.240): A6W98_RS04460 (WP_042458405.1, 517 aa), A6W98_RS05655 (WP_042458938.1, 408 aa), A6W98_RS13110 (WP_042462130.1, 394 aa), A6W98_RS17265 (WP_042463692.1, 400 aa)
- AarF, Probable protein kinase of UbiI (COG0661): A6W98_RS01630 (WP_072071636.1, 510 aa), A6W98_RS02190 (WP_042457301.1, 440 aa)
- UbiG, 2-polyprenyl-6-hydroxyphenol methylase (COG2227; EC 2.1.1.222): A6W98_RS03215 (WP_042457843.1, 248 aa), A6W98_RS05215 (WP_052677931.1, 640 aa), A6W98_RS05245 (WP_042458747.1, 258 aa), A6W98_RS05270 (WP_042458759.1, 209 aa), A6W98_RS05575 (WP_042458900.1, 227 aa), A6W98_RS18105 (WP_042464003.1, 236 aa), A6W98_RS18440 (WP_042464130.1, 226 aa)
Not found in this genome: UbiC (COG3161), UbiD (COG0043), UbiX (COG0163), COQ7 (COG2941), COQ4 (COG5031)

Pathway or system: Ubiquinone biosynthesis.
